CDP-diacylglycerol biosynthesis in Kribbella kalugense

Class: Phospholipid metabolism. Proteins placed by automatic annotation (unreviewed entries).

Sub-pathway: CDP-diacylglycerol from sn-glycerol 3-phosphate
Step 3 of 3: phosphatidate cytidylyltransferase (EC 2.7.7.41). Genes: EV650_8050 (A0A4R7ZAK8)
  a 1,2-diacyl-sn-glycero-3-phosphate + CTP + H(+) = a CDP-1,2-diacyl-sn-glycerol + diphosphate [RHEA:16229]
